2815358.3 (emmamglass/ProbioticsAndWomensHealth): Biotin metabolism
Organism: Leclercia pneumoniae
7 reactions and 11 genes.
The model file names no subsystems; reactions are grouped by the subsystem or pathway that their identifiers have in BiGG, VMH, KEGG or MetaCyc, so a group may be only a fragment of its pathway.
The model names genes by KEGG entries, such as tho:SP60_05695. These are probably homologs, not this organism's own genes.

1. S-Adenosyl-L-Methionine:Malonyl-Coa O-Methyltransferase, EC 2.1.1.197
   S-Adenosyl-L-methionine + Malonyl-CoA <-> Malonyl-CoA methyl ester + S-Adenosyl-homocysteine  (cytosol)
   Genes: tho:SP60_05695 or lax:APT61_15845 or kie:NCTC12125_02211

2. Pimelyl-[Acyl-Carrier Protein] Methyl Ester Hydrolase, EC 3.1.1.85
   O-[S-(6-methoxycarbonylhexanoyl)pantetheine-4'-phosphoryl]-L-serine(1-) residue + H2O <-> 7-Hydroxy-7-oxoheptanoyl-[acyl-carrier protein] + Methanol  (cytosol)
   Genes: eas:Entas_4107 or gsu:GSU2628

3. Biotin:CoA ligase (AMP-forming), EC 6.2.1.11, 6.3.4.10, 6.3.4.11
   BIOT + ATP -> Biotinyl-5-AMP + PPi  (cytosol)
   Genes: ent:Ent638_3943

4. Biotinyl-5'-AMP:apo-[carboxylase] ligase (AMP-forming), EC 6.3.4.10, 6.3.4.11, 6.3.4.15
   Apo-[carboxylase] + Biotinyl-5-AMP <-> AMP + 2 H+ + Holo-[carboxylase]  (cytosol)
   Genes: ent:Ent638_3943

5. 6-Carboxyhexanoyl-Coa:L-Alanine C-Carboxyhexanoyltransferase (Decarboxylating), EC 2.3.1.47
   Pimeloyl-CoA + L-Alanine + H+ <-> 8-Amino-7-oxononanoate + CoA + CO2  (cytosol)
   Genes: lee:DVA44_16965

6. 7,8-diaminonanoate transaminase, EC 2.6.1.62
   8-Amino-7-oxononanoate + S-Adenosyl-L-methionine <-> S-Adenosyl-4-methylthio-2-oxobutanoate + 7-8-Diaminononanoate  (cytosol)
   Genes: lax:APT61_15860

7. 7,8-Diaminononanoate:carbon-dioxide cyclo-ligase, EC 6.3.3.3
   7-8-Diaminononanoate + ATP + CO2 -> Dethiobiotin + ADP + Phosphate + 3 H+  (cytosol)
   Genes: lei:C2U54_11645 or laz:A8A57_09835 or sgl:SG1466

Genes: lei:C2U54_11645, laz:A8A57_09835, sgl:SG1466, tho:SP60_05695, lax:APT61_15845, kie:NCTC12125_02211, eas:Entas_4107, gsu:GSU2628, lax:APT61_15860, ent:Ent638_3943, lee:DVA44_16965